Glycolysis / Gluconeogenesis in Dehalogenimonas alkenigignens IP3 3
Subsystem of EMBL GEMs Dehalogenimonas alkenigignens IP3 3, a genome-scale metabolic model of Dehalogenimonas alkenigignens IP3 3. It holds 18 reactions and 19 genes.
The model file names no subsystems; reactions are grouped by the subsystem or pathway that their identifiers have in BiGG, VMH, KEGG or MetaCyc, so a group may be only a fragment of its pathway.

reaction | equation | compartment | EC | gene rule | PMID
Enolase | D-Glycerate 2-phosphate <=> H2O + Phosphoenolpyruvate | cytosol | 4.2.1.11 | WP_058440072.1 | -
Pyruvate kinase | ADP + H+ + Phosphoenolpyruvate => ATP + Pyruvate | cytosol | 2.7.1.40 | WP_058439170.1 | -
Phosphoenolpyruvate synthase | ATP + H2O + Pyruvate => AMP + 2 H+ + Phosphoenolpyruvate + Phosphate | cytosol | 2.7.9.2 | WP_058439516.1 | -
Glucose-1-phosphatase | D-Glucose 1-phosphate + H2O => D-Glucose + Phosphate | periplasm | 3.1.3.10 | WP_058439951.1 | -
Phosphofructokinase | ATP + D-Fructose 6-phosphate => ADP + D-Fructose 1,6-bisphosphate + H+ | cytosol | 2.7.1.11 | WP_058439947.1 | -
Fructose-bisphosphate aldolase | D-Fructose 1,6-bisphosphate <=> Dihydroxyacetone phosphate + Glyceraldehyde 3-phosphate | cytosol | 4.1.2.13 | WP_058438915.1 | -
Triose-phosphate isomerase | Dihydroxyacetone phosphate <=> Glyceraldehyde 3-phosphate | cytosol | 5.3.1.1 | WP_058439592.1 or WP_058440091.1 | -
Glyceraldehyde-3-phosphate dehydrogenase | Glyceraldehyde 3-phosphate + NAD+ + Phosphate <=> 3-Phospho-D-glyceroyl phosphate + H+ + NADH | cytosol | 1.2.1.59 | WP_058439448.1 or WP_058439520.1 | -
Glyceraldehyde-3-phosphate dehydrogenase (NAD(P)+) (phosphorylating) | 3-Phospho-D-glyceroyl phosphate + H+ + NADPH => Glyceraldehyde 3-phosphate + NADP+ + Phosphate | cytosol | 1.2.1.59 | WP_058439448.1 | -
Phosphoglycerate kinase | 3-Phospho-D-glycerate + ATP <=> 3-Phospho-D-glyceroyl phosphate + ADP | cytosol | 2.7.2.3 | WP_058439592.1 | -
Phosphoglycerate mutase | D-Glycerate 2-phosphate <=> 3-Phospho-D-glycerate | cytosol | 5.4.2.12 | WP_058438258.1 or WP_058438443.1 or WP_058439559.1 or WP_083496464.1 | -
Glucose-6-phosphate phosphatase | D-Glucose 6-phosphate + H2O => D-Glucose + Phosphate | cytosol | 3.1.3.9 | WP_058439781.1 | -
Hexokinase (D-glucose:ATP) | ATP + D-Glucose => ADP + D-Glucose 6-phosphate + H+ | cytosol | 2.7.1.2 | WP_058439508.1 | -
1,4-alpha-glucan branching enzyme (glycogen -> bglycogen) | Glycogen => Branching glycogen | cytosol | 2.4.1.18 | WP_058439507.1 | -
Glycogen debranching enzyme (bglycogen -> glycogen) | Branching glycogen => Glycogen | cytosol | 2.4.1.18 | - | -
Glycogen phosphorylase | Glycogen + Phosphate => D-Glucose 1-phosphate | cytosol | - | WP_058439507.1 or WP_058440079.1 | -
Glucose-1-phosphate adenylyltransferase | ATP + D-Glucose 1-phosphate + H+ => ADPglucose + Diphosphate | cytosol | 2.7.7.27 | WP_058439951.1 | -
Glycogen synthase (ADPGlc) | ADPglucose => ADP + Glycogen + H+ | cytosol | 2.4.1.21 | WP_058439952.1 | -

Genes: WP_058440072.1, WP_058438915.1, WP_058439951.1, WP_058439781.1, WP_058439448.1, WP_058439520.1, WP_058439507.1, WP_058440079.1, WP_058439952.1, WP_058439508.1, WP_058439947.1, WP_058439592.1, WP_058438258.1, WP_058438443.1, WP_058439559.1, WP_083496464.1, WP_058439516.1, WP_058439170.1, WP_058440091.1